Carbon fixation in photosynthetic organisms - Kocuria sp. KD4
KEGG pathway kod00710
Organism: Kocuria sp. KD4 (Prokaryotes > Bacteria > Actinomycetota > Kocuria)
The steps and any description are KEGG's general ones. This genome's genes are matched to them by orthology.
Class: Metabolism > Energy metabolism

## Reductive pentose phosphate cycle (Calvin cycle) (module M00165, partly present)
Step 1: CO2 + D-Ribulose 1,5-bisphosphate => 3-Phospho-D-glycerate. Reaction R00024. No gene is listed for this step.
Step 2: 3-Phospho-D-glycerate => 3-Phospho-D-glyceroyl phosphate. ATP + 3-Phospho-D-glycerate <=> ADP + 3-Phospho-D-glyceroyl phosphate (R01512, EC 2.7.2.3). Catalysed by phosphoglycerate kinase: HBK84_06380.
Step 3: 3-Phospho-D-glyceroyl phosphate => D-Glyceraldehyde 3-phosphate. D-Glyceraldehyde 3-phosphate + Orthophosphate + NAD+ <=> 3-Phospho-D-glyceroyl phosphate + NADH + H+ (R01061, EC 1.2.1.12). Catalysed by glyceraldehyde 3-phosphate dehydrogenase (phosphorylating): gap (HBK84_06375), HBK84_10530.
Step 4: D-Glyceraldehyde 3-phosphate <=> Glycerone phosphate (R01015, EC 5.3.1.1). Catalysed by triosephosphate isomerase (TIM): HBK84_06385.
Step 5: D-Glyceraldehyde 3-phosphate + Glycerone phosphate => D-Fructose 1,6-bisphosphate. D-Fructose 1,6-bisphosphate <=> Glycerone phosphate + D-Glyceraldehyde 3-phosphate (R01068, EC 4.1.2.13). Catalysed by fructose-bisphosphate aldolase, class II: fbaA (HBK84_01075).
Step 6: D-Fructose 1,6-bisphosphate => D-Fructose 6-phosphate. D-Fructose 1,6-bisphosphate + H2O <=> D-Fructose 6-phosphate + Orthophosphate (R00762, EC 3.1.3.11). Catalysed by fructose-1,6-bisphosphatase II: glpX (HBK84_09275).
Step 7: D-Fructose 6-phosphate + D-Glyceraldehyde 3-phosphate <=> D-Erythrose 4-phosphate + D-Xylulose 5-phosphate (R01067, EC 2.2.1.1). Catalysed by transketolase: HBK84_06420.
Step 8: D-Erythrose 4-phosphate + Glycerone phosphate => Sedoheptulose 1,7-bisphosphate. Sedoheptulose 1,7-bisphosphate <=> Glycerone phosphate + D-Erythrose 4-phosphate (R01829, EC 4.1.2.13). Catalysed by fructose-bisphosphate aldolase, class II: fbaA.
Step 9: From the product of step 7: D-Erythrose 4-phosphate + D-Fructose 6-phosphate => Sedoheptulose 7-phosphate + D-Glyceraldehyde 3-phosphate. Sedoheptulose 7-phosphate + D-Glyceraldehyde 3-phosphate <=> D-Erythrose 4-phosphate + D-Fructose 6-phosphate (R08575, EC 2.2.1.2). Catalysed by transaldolase: tal (HBK84_06415).
Step 10: From the product of step 8: Sedoheptulose 1,7-bisphosphate => Sedoheptulose 7-phosphate. Reaction R01845. No gene is listed for this step.
Step 11: Sedoheptulose 7-phosphate + D-Glyceraldehyde 3-phosphate <=> D-Ribose 5-phosphate + D-Xylulose 5-phosphate (R01641, EC 2.2.1.1). Catalysed by transketolase: HBK84_06420.
Step 12: D-Ribose 5-phosphate <=> D-Ribulose 5-phosphate (R01056, EC 5.3.1.6). Catalysed by ribose 5-phosphate isomerase B: HBK84_05750.
Step 13: From the product of step 11: D-Xylulose 5-phosphate => D-Ribulose 5-phosphate. D-Ribulose 5-phosphate <=> D-Xylulose 5-phosphate (R01529, EC 5.1.3.1). Catalysed by ribulose-phosphate 3-epimerase: rpe (HBK84_06140).
Step 14: D-Ribulose 5-phosphate => D-Ribulose 1,5-bisphosphate. Reaction R01523. No gene is listed for this step.

## Further reactions
* Oxaloacetate => (S)-Malate. (S)-Malate + NAD+ <=> Oxaloacetate + NADH + H+ (R00342, EC 1.1.1.37). Catalysed by malate dehydrogenase: HBK84_04255.
